AGORA2 Lactobacillus sanfranciscensis DSM 20451: Reactions with no subsystem
Organism: Lactobacillus sanfranciscensis DSM 20451
1 reaction.

1. bio1
   0.0030965 10-Formyltetrahydrofolate + 0.0030965 2-Demethylmenaquinone 8 + 0.0030965 5-Methyltetrahydrofolate + 0.0030965 acyl carrier protein + 0.025011 Peptidoglycan polymer (n subunits) + 0.0030965 Adenosylcobalamin + 0.42793 L-alanine + 0.0030965 S-Adenosyl-L-methionine + 0.2467 L-arginine + 0.20083 L-asparagine + 0.20083 L-aspartate + 40.1102 ATP + 0.0030965 calcium(2+) + 0.0030965 Chloride + 0.010648 cardiolipin (tetraoctadecanoyl, n-C18:0) + 0.010648 cardiolipin (14-methyl-hexadecanoyl, anteiso-C17) + 0.010648 cardiolipin (15-methyl-hexadecanoyl, iso-C17) + 0.0030965 Coenzyme A + 0.0030965 Co2+ + 0.084104 CTP + 0.0030965 Cu2+ + 0.076147 L-cysteine + 0.020926 dATP + 0.01112 dCTP + 0.01112 dGTP + DNA replication + 0.020926 dTTP + 0.0030965 Flavin adenine dinucleotide oxidized + 0.0030965 Fe2+ + 0.0030965 Fe3+ + 0.21909 L-glutamine + 0.21909 L-glutamate + 0.50987 Glycine + 0.001806 glycerol teichoic acid (n=45), linked, unsubstituted + 0.001806 glycerol teichoic acid (n=45), linked, D-ala substituted + 0.001806 glycerol teichoic acid (n=45), linked, glucose substituted + 0.0030965 Reduced glutathione + 0.13541 GTP + 35.5403 Water + 0.079264 L-histidine + 0.2418 L-isoleucine + 0.0030965 potassium + 0.37539 L-leucine + 0.28544 L-lysine + 0.1278 L-methionine + 0.0030965 magnesium + 0.0030965 Mn2+ + 0.0030965 Menaquinone 8 + 0.0030965 Nicotinamide adenine dinucleotide + 0.0030965 Nicotinamide adenine dinucleotide phosphate + 0.010648 phosphatidylethanolamine (dioctadecanoyl, n-C18:0) + 0.010648 Phosphatidylethanolamine (14-methyl-hexadecanoyl, anteiso-C17) + 0.010648 Phosphatidylethanolamine (15-methyl-hexadecanoyl, iso-C17) + 0.010648 Phosphatidylglycerol (dioctadecanoyl, n-C18:0) + 0.010648 Phosphatidylglycerol (14-methyl-hexadecanoyl, anteiso-C17) + 0.010648 Phosphatidylglycerol (15-methyl-hexadecanoyl, iso-C17) + 0.15452 L-phenylalanine + 0.0030965 Protoheme + 0.18435 L-proline + Protein biosynthesis + 0.0030965 Putrescine + 0.0030965 Pyridoxal 5-phosphate + 0.0030965 Ubiquinone-8 + 0.0030965 Riboflavin + RNA transcription + 0.17946 L-serine + 0.0030965 Siroheme + 0.0030965 sulfate + 0.0030965 Spermidine + 0.001885 minor teichoic acid (acetylgalactosamine glucose phosphate, n=30) + 0.0030965 5,6,7,8-Tetrahydrofolate + 0.0030965 Thiamine diphosphate + 0.21107 L-threonine + 0.047202 L-tryptophan + 0.12068 L-tyrosine + 0.025011 Undecaprenyl diphosphate + 0.090832 UTP + 0.35223 L-valine + 0.0030965 Zinc -> 0.025011 Peptidoglycan polymer (n-1 subunits) + 40 ADP + 0.0030965 apoprotein + Produced biomass + 0.0030965 Cobinamide + 0.0030965 5,6-Dimethylbenzimidazole + 40 proton + 39.9969 hydrogenphosphate + 0.48461 Diphosphate  (cytoplasm)